# Protein export - Candidatus Purcelliella pentastirinorum
KEGG pathway ppet03060
Organism: Candidatus Purcelliella pentastirinorum (Prokaryotes > Bacteria > Enterobacteria > Purcelliella)
Derived from the reference map by orthology, which does not show that the pathway is active here.
Class: Genetic Information Processing > Folding, sorting and degradation

The protein export is the active transport of proteins from the cytoplasm to the exterior of the cell, or to the periplasmic compartment in Gram-negative bacteria. The sec dependent pathway is the general protein export system that transports newly synthesized proteins into or across the cell membrane. The translocation channel is formed from a conserved trimeric membrane protein complex, called the Sec61/SecY complex. The twin-arginine translocation (Tat) pathway is another protein transport system that transports folded proteins in bacteria, archaea, and chloroplasts. Many Tat systems comprise three functionally different membrane proteins, TatA, TatB, and TatC, but TatA and TatE seem to have overlapping functions, with TatA having by far the more important role.

Genes
- C9I82_197: Preprotein translocase secY subunit [K03076]
- C9I82_343: Preprotein translocase subunit SecE [K03073]
- C9I82_448: Protein-export membrane protein SecG [K03075]
- C9I82_454: Sec translocon accessory complex subunit YajC [K03210]
- C9I82_162: Inner membrane protein translocase component YidC, long form [K03217]
- C9I82_101: Protein export cytoplasm protein SecA ATPase RNA helicase [K03070; EC 7.4.2.8]
- C9I82_363: Twin-arginine translocation protein TatC [K03118]
- C9I82_368: Signal peptidase I [K03100; EC 3.4.21.89]
- C9I82_085: Lipoprotein signal peptidase [K03101; EC 3.4.23.36]
